AMP biosynthesis via salvage pathway in Planococcus koreensis

Class: Purine metabolism. Proteins placed by automatic annotation (unreviewed entries).

Sub-pathway: AMP from ADP
Step 1 of 1: adenylate kinase (EC 2.7.4.3). Genes: adk (HNQ44_003176, A0A7W8FU33)
  AMP + ATP = 2 ADP [RHEA:12973]

Sub-pathway: AMP from adenine
Step 1 of 1: adenine phosphoribosyltransferase (EC 2.4.2.7). Genes: apt (HNQ44_002194, A0A7W8CSC3)
  AMP + diphosphate = 5-phospho-alpha-D-ribose 1-diphosphate + adenine [RHEA:16609]
